# Selenocompound metabolism - Rahnella aquatilis CIP 78.65 = ATCC 33071
KEGG pathway raq00450
Organism: Rahnella aquatilis CIP 78.65 = ATCC 33071 (Prokaryotes > Bacteria > Enterobacteria > Rahnella)
The steps and any description are KEGG's general ones. This genome's genes are matched to them by orthology.
Class: Metabolism > Metabolism of other amino acids

Reactions:
* L-Selenocysteine => L-Alanine + Hydrogen selenide. L-Selenocysteine + Reduced acceptor <=> Hydrogen selenide + L-Alanine + Acceptor (R03599, EC 4.4.1.16). Catalysed by cysteine desulfurase / selenocysteine lyase: Rahaq2_2826.
* L-Seryl-tRNA(Sec) + Selenophosphoric acid => L-Selenocysteinyl-tRNA(Sec). L-Seryl-tRNA(Sec) + Selenophosphoric acid <=> L-Selenocysteinyl-tRNA(Sec) + Orthophosphate (R08219, EC 2.9.1.1). Catalysed by L-seryl-tRNA(Ser) seleniumtransferase: Rahaq2_4089.
* Selenate => Adenylyl selenate. ATP + Selenate <=> Diphosphate + Adenylyl selenate (R04929, EC 2.7.7.4). Catalysed by sulfate adenylyltransferase subunit 1: Rahaq2_0693; sulfate adenylyltransferase subunit 2: Rahaq2_0692.
* L-Selenocysteine => L-Selenocystathionine. O-Phosphorylhomoserine + L-Selenocysteine <=> L-Selenocystathionine + Orthophosphate (R04944, EC 2.5.1.48). Catalysed by cystathionine gamma-synthase: Rahaq2_4423.
* L-Selenocystathionine => Selenohomocysteine. L-Selenocystathionine + H2O <=> Selenohomocysteine + Ammonia + Pyruvate (R04941, EC 4.4.1.13). Catalysed by cysteine-S-conjugate beta-lyase: Rahaq2_0666; cysteine-S-conjugate beta-lyase: Rahaq2_1784, Rahaq2_1972, Rahaq2_2291.
* Selenohomocysteine => L-Selenomethionine. Selenohomocysteine + 5-Methyltetrahydropteroyltri-L-glutamate <=> L-Selenomethionine + Tetrahydropteroyltri-L-glutamate (R09365, EC 2.1.1.13, 2.1.1.14). Catalysed by 5-methyltetrahydrofolate--homocysteine methyltransferase: Rahaq2_4215; 5-methyltetrahydropteroyltriglutamate--homocysteine methyltransferase: Rahaq2_4292, Rahaq2_4625.
* L-Selenomethionine => Methaneselenol. L-Selenomethionine + H2O <=> Methaneselenol + Ammonia + 2-Oxobutanoate (R04770, EC 4.4.1.11). Catalysed by methionine-gamma-lyase: Rahaq2_0234.
* L-Selenomethionine => Selenomethionyl-tRNA(Met). ATP + L-Selenomethionine + tRNA(Met) <=> AMP + Diphosphate + Selenomethionyl-tRNA(Met) (R04773, EC 6.1.1.10). Catalysed by methionyl-tRNA synthetase: Rahaq2_1823.
* L-Selenocysteine => L-Selenocystathionine. O-Succinyl-L-homoserine + L-Selenocysteine <=> L-Selenocystathionine + Succinate (R04946, EC 2.5.1.48). Catalysed by cystathionine gamma-synthase: Rahaq2_4423.
* Selenate => Selenite. Selenite + H2O + Ferricytochrome c <=> Selenate + Ferrocytochrome c (R07229, EC 1.97.1.9). Catalysed by Tat-targeted selenate reductase subunit YnfE: Rahaq2_1511.
* Selenite => Hydrogen selenide. Hydrogen selenide + 3 NADP+ + 3 H2O <=> Selenite + 3 NADPH + 5 H+ (R03596, EC 1.8.1.9). Catalysed by thioredoxin reductase (NADPH): Rahaq2_1505.
* Methylselenic acid => Methaneselenol. 2 NADPH + 2 H+ + Methylselenic acid <=> 2 NADP+ + 2 H2O + Methaneselenol (R09372, EC 1.8.1.9). Catalysed by thioredoxin reductase (NADPH): Rahaq2_1505.
